Cell wall organisation > cutin and suberin > cuticular lipid formation > monoacylglyceryl ester monomer biosynthesis > cutin sn-glycerol-3-phosphate acyltransferase
Durio zibethinus, MapMan bin assignment (PLAZA 5.0)

Identifier: 21.9.1.5.1
Parent bin: Cell wall organisation > cutin and suberin > cuticular lipid formation > monoacylglyceryl ester monomer biosynthesis

Genes assigned to this bin (3):
- Duzib093G0033
- Duzib128G1836
- Duzib138G0348
